# Chromatin organisation > nucleosome remodeling > ISWI chromatin remodeling complexes > ISWI-CRA complex > component FHA

Organism: Setaria viridis
Source: MapMan bin assignment (PLAZA 5.0)

Genes assigned to this bin (3):
- LOC117844326 (uncharacterized LOC117844326)
- LOC117861200 (FHA domain-containing protein FHA2)
- LOC117866398 (FHA domain-containing protein FHA2)

Identifier: 12.4.2.3.3
Parent bin: Chromatin organisation > nucleosome remodeling > ISWI chromatin remodeling complexes > ISWI-CRA complex
